A KEGG organism pathway
Organism: Neisseria bacilliformis (Prokaryotes > Bacteria > Betaproteobacteria > Neisseria)
Projected from a reference pathway through KEGG orthologs, so not all of it need apply to this organism.

[Genes]
nth (H3L91_00695): endonuclease III [K10773; EC 3.2.2.-, 4.2.99.18]
ung (H3L91_12075): uracil-DNA glycosylase [K03648; EC 3.2.2.27]
mutY (H3L91_00685): A/G-specific adenine glycosylase [K03575; EC 3.2.2.31]
mutM (H3L91_10720): bifunctional DNA-formamidopyrimidine glycosylase/DNA-(apurinic or apyrimidinic site) lyase [K10563; EC 3.2.2.23, 4.2.99.18]
H3L91_10795: DNA-3-methyladenine glycosylase I [K01246; EC 3.2.2.20]
xth (H3L91_06050): exodeoxyribonuclease III [K01142; EC 3.1.11.2]
xth (H3L91_10580): exodeoxyribonuclease III [K01142; EC 3.1.11.2]
polA (H3L91_06355): DNA polymerase I [K02335; EC 2.7.7.7]
recJ (H3L91_02035): single-stranded-DNA-specific exonuclease RecJ [K07462; EC 3.1.-.-]
ligA (H3L91_09280): NAD-dependent DNA ligase LigA [K01972; EC 6.5.1.2]

The pathway described above: Base excision repair - Neisseria bacilliformis
KEGG pathway nbc03410
Class: Genetic Information Processing > Replication and repair
